L-isoleucine biosynthesis in Zavarzinia compransoris

Class: Amino-acid biosynthesis. Proteins placed by automatic annotation (unreviewed entries).

Sub-pathway: 2-oxobutanoate from L-threonine
Step 1 of 1: threonine ammonia-lyase (EC 4.3.1.19). Genes: ilvA (DKG75_00220, A0A317EA62)
  L-threonine = 2-oxobutanoate + NH4(+) [RHEA:22108]

Sub-pathway: 2-oxobutanoate from pyruvate
Step 1 of 3: (R)-citramalate synthase (EC 2.3.3.21). Genes: DKG75_03475 (A0A317E9Q2)
  pyruvate + acetyl-CoA + H2O = (3R)-citramalate + CoA + H(+) [RHEA:19045]

Sub-pathway: L-isoleucine from 2-oxobutanoate
Step 1 of 4: acetolactate synthase (EC 2.2.1.6). Genes: DKG75_07895 (A0A317E4C8), DKG75_07900 (A0A317E5V9)
  2 pyruvate + H(+) = (2S)-2-acetolactate + CO2 [RHEA:25249]
Step 2 of 4: ketol-acid reductoisomerase (NADP(+)) (EC 1.1.1.86); ketol-acid reductoisomerase [NAD(P)(+)] (EC 1.1.1.383). Genes: ilvC (DKG75_07905, A0A317E448)
  (2R)-2,3-dihydroxy-3-methylbutanoate + NADP(+) = (2S)-2-acetolactate + NADPH + H(+) [RHEA:22068]
  (2R,3R)-2,3-dihydroxy-3-methylpentanoate + NADP(+) = (S)-2-ethyl-2-hydroxy-3-oxobutanoate + NADPH + H(+) [RHEA:13493]
Step 3 of 4: dihydroxy-acid dehydratase (EC 4.2.1.9). Genes: ilvD (DKG75_10965, A0A317E1K2)
  (2R)-2,3-dihydroxy-3-methylbutanoate = 3-methyl-2-oxobutanoate + H2O [RHEA:24809]
  (2R,3R)-2,3-dihydroxy-3-methylpentanoate = (S)-3-methyl-2-oxopentanoate + H2O [RHEA:27694]
Step 4 of 4: branched-chain-amino-acid transaminase (EC 2.6.1.42). Genes: ilvE (DKG75_16420, A0A317E055)
  L-valine + 2-oxoglutarate = 3-methyl-2-oxobutanoate + L-glutamate [RHEA:24813]
  L-isoleucine + 2-oxoglutarate = (S)-3-methyl-2-oxopentanoate + L-glutamate [RHEA:24801]
  L-leucine + 2-oxoglutarate = 4-methyl-2-oxopentanoate + L-glutamate [RHEA:18321]
